Monobactam biosynthesis - Metabacillus sp. B2-18
KEGG pathway mebz00261
Organism: Metabacillus sp. B2-18 (Prokaryotes > Bacteria > Bacilli > Metabacillus)
The steps and any description are KEGG's general ones. This genome's genes are matched to them by orthology.
Class: Metabolism > Biosynthesis of other secondary metabolites

Monobactams are beta-lactam antibiotics containing a monocyclic beta-lactam nucleus, which is structurally different from penicillin and cephalosporin core structures with another fused ring. This diagram shows biosynthesis of nocardicin A, a naturally occurring monobactam, via the pentapeptide formed by condensation of L-4-hydroxyphenylglycine (L-pHPG), L-arginine and L-serine. Other naturally occurring monobactams are also shown but the biosynthetic pathway is not yet fully characterized. Sulfazecin and other 3-aminomonobactamic acid derivatives are derived from serine or threonine, and tabtoxinine-beta-lactam is a phytotoxin. Aztreonam, a synthetic monobactam originally isolated as SQ 26,180 from Chromobacterium violaceum, is the first clinically used monobactam.

## Reactions
* L-Aspartate => 4-Phospho-L-aspartate. ATP + L-Aspartate <=> ADP + 4-Phospho-L-aspartate (R00480, EC 2.7.2.4). Catalysed by aspartate kinase: LPC09_02310, dapG (LPC09_09965), LPC09_18590.
* Sulfate => Adenylyl sulfate. ATP + Sulfate <=> Diphosphate + Adenylyl sulfate (R00529, EC 2.7.7.4). Catalysed by sulfate adenylyltransferase: sat (LPC09_09350).
* Pyruvate + L-Aspartate 4-semialdehyde => (2S,4S)-4-Hydroxy-2,3,4,5-tetrahydrodipicolinate. L-Aspartate 4-semialdehyde + Pyruvate <=> (2S,4S)-4-Hydroxy-2,3,4,5-tetrahydrodipicolinate + H2O (R10147, EC 4.3.3.7). Catalysed by 4-hydroxy-tetrahydrodipicolinate synthase: dapA (LPC09_09970).
* (2S,4S)-4-Hydroxy-2,3,4,5-tetrahydrodipicolinate => 2,3,4,5-Tetrahydrodipicolinate. 2,3,4,5-Tetrahydrodipicolinate + NAD+ + H2O <=> (2S,4S)-4-Hydroxy-2,3,4,5-tetrahydrodipicolinate + NADH + H+ (R04198, EC 1.17.1.8). Catalysed by 4-hydroxy-tetrahydrodipicolinate reductase: dapB (LPC09_15960).
* (2S,4S)-4-Hydroxy-2,3,4,5-tetrahydrodipicolinate => 2,3,4,5-Tetrahydrodipicolinate. 2,3,4,5-Tetrahydrodipicolinate + NADP+ + H2O <=> (2S,4S)-4-Hydroxy-2,3,4,5-tetrahydrodipicolinate + NADPH + H+ (R04199, EC 1.17.1.8). Catalysed by 4-hydroxy-tetrahydrodipicolinate reductase: dapB.

## Other genes on the map
* asd (LPC09_09960): aspartate-semialdehyde dehydrogenase [K00133; EC 1.2.1.11]
